Selenocysteinyl-tRNA(Sec) biosynthesis in Rhodohalobacter barkolensis

Class: Aminoacyl-tRNA biosynthesis. Proteins placed by automatic annotation (unreviewed entries).

Sub-pathway: L-seryl-tRNA(Sec) from L-serine and tRNA(Sec)
Step 1 of 1: serine--tRNA ligase (EC 6.1.1.11). Genes: serS (CWD77_12670, A0A2N0VFG9)
  tRNA(Ser) + L-serine + ATP = L-seryl-tRNA(Ser) + AMP + diphosphate + H(+) [RHEA:12292]
  tRNA(Sec) + L-serine + ATP = L-seryl-tRNA(Sec) + AMP + diphosphate + H(+) [RHEA:42580]
